Path2Models BMID000000142071: D-Alanine metabolism
Organism: Cyanobacterium stanieri (strain ATCC 29140 / PCC 7202)
2 reactions and 2 genes.
The model assigns no subsystems; reactions are grouped by the KEGG pathway of their KEGG reaction, so a group may be only a fragment of its pathway. Arrows are two-way because the pipeline did not curate directions.

1. D-alanine:D-alanine ligase (ADP-forming) (MNXR614_i), EC 6.3.2.4
   H(+) + D-alanyl-D-alanine + ADP + phosphate <-> 2 D-alanine zwitterion + ATP  (intracellular)
   Genes: Cyast_1074

2. alanine racemase (MNXR626_i), EC 5.1.1.1
   D-alanine zwitterion <-> L-alanine zwitterion  (intracellular)
   Genes: Cyast_0017